Complex: Predicted complex ALKBH3-ASCC1-ASCC2-ASCC3 and others
Organism: Homo sapiens
Complex Portal accession: CPX-15084

Components:
1. TRIP4 (Activating signal cointegrator 1, UniProt Q15650)
2. ASCC3 (Activating signal cointegrator 1 complex subunit 3, UniProt Q8N3C0)
3. ASCC1 (Activating signal cointegrator 1 complex subunit 1, UniProt Q8N9N2)
4. FAM3D (Protein FAM3D, UniProt Q96BQ1)
5. ALKBH3 (Alpha-ketoglutarate-dependent dioxygenase alkB homolog 3, UniProt Q96Q83)
6. ASCC2 (Activating signal cointegrator 1 complex subunit 2, UniProt Q9H1I8)

hu.MAP: huMAP3_13900.1
Evidence: machine learning method evidence used in automatic assertion (ECO:0008004)